D-ribose degradation in Burkholderia pseudomallei 1026b

Class: Carbohydrate metabolism. Proteins placed by automatic annotation (unreviewed entries).

Sub-pathway: D-ribose 5-phosphate from beta-D-ribopyranose
Step 2 of 2: ribokinase (EC 2.7.1.15). Genes: rbsK (BP1026B_I1789, A0A0H3HQG4)
  D-ribose + ATP = D-ribose 5-phosphate + ADP + H(+) [RHEA:13697]

Not placed at a step:
Member: deoxyribokinase (EC 2.7.1.229). Genes: deoK (BP1026B_II0938, A0A0H3HWI0)
  2-deoxy-D-ribose + ATP = 2-deoxy-D-ribose 5-phosphate + ADP + H(+) [RHEA:30871]
